# Photosynthesis > photorespiration > aminotransferase activities

Organism: Phyllostachys edulis
Source: MapMan bin assignment (PLAZA 5.0)

Photosynthesis > photorespiration > aminotransferase activities > glutamate-glyoxylate transaminase (2):
- PH02Gene45921
- PH02Gene46818

Photosynthesis > photorespiration > aminotransferase activities > serine-glyoxylate transaminase (5):
PH02Gene07525, PH02Gene07527, PH02Gene15419, PH02Gene15421, PH02Gene15424

Identifier: 1.3.3
Parent bin: Photosynthesis > photorespiration
Child terms with annotated genes: Photosynthesis > photorespiration > aminotransferase activities > glutamate-glyoxylate transaminase (2); Photosynthesis > photorespiration > aminotransferase activities > serine-glyoxylate transaminase (5)
